Organism: Parasteatoda tepidariorum. Proteins placed by automatic annotation (unreviewed entries).

Sub-pathway: 7,8-dihydroneopterin triphosphate from GTP
Step 1 of 1: GTP cyclohydrolase I (EC 3.5.4.16). Genes: A0A2L2XZP6, A0A2L2XZS9, A0A2L2Y299, A0A2L2Y2T6
  GTP + H2O = 7,8-dihydroneopterin 3'-triphosphate + formate + H(+) [RHEA:17473]

Not placed at a step:
Other members. Genes: A0A2L2Z939

Pathway: 7,8-dihydroneopterin triphosphate biosynthesis (cofactor biosynthesis) in Parasteatoda tepidariorum.
